Tricarboxylic acid cycle in Ferrimonas sediminum

Class: Carbohydrate metabolism. Proteins placed by automatic annotation (unreviewed entries).

Sub-pathway: isocitrate from oxaloacetate
Step 1 of 2: citrate synthase (unknown stereospecificity) (EC 2.3.3.16); citrate (Si)-synthase (EC 2.3.3.1). Genes: SAMN04488540_10577 (A0A1G8R6F8)
  oxaloacetate + acetyl-CoA + H2O = citrate + CoA + H(+) [RHEA:16845]
Step 1 of 2: citrate synthase (unknown stereospecificity) (EC 2.3.3.16); citrate (Si)-synthase (EC 2.3.3.1); 2-methylcitrate synthase (EC 2.3.3.5). Genes: SAMN04488540_10198 (A0A1G8JMB4)
  oxaloacetate + acetyl-CoA + H2O = citrate + CoA + H(+) [RHEA:16845]
  propanoyl-CoA + oxaloacetate + H2O = (2S,3S)-2-methylcitrate + CoA + H(+) [RHEA:23780]
Step 2 of 2: aconitate hydratase (EC 4.2.1.3). Genes: SAMN04488540_105206 (A0A1G8RKM6)
  citrate = D-threo-isocitrate [RHEA:10336]
Step 2 of 2: aconitate hydratase (EC 4.2.1.3); 2-methylisocitrate dehydratase (EC 4.2.1.99). Genes: SAMN04488540_101386 (A0A1G8KIN5)
  citrate = D-threo-isocitrate [RHEA:10336]
  (2S,3R)-3-hydroxybutane-1,2,3-tricarboxylate = 2-methyl-cis-aconitate + H2O [RHEA:17941]

Sub-pathway: succinate from succinyl-CoA (ligase route)
Step 1 of 1: succinate--CoA ligase (ADP-forming) (EC 6.2.1.5); succinate--CoA ligase (GDP-forming) (EC 6.2.1.4). Genes: sucC (SAMN04488540_10570, A0A1G8R5Q4), sucD (SAMN04488540_10569, A0A1G8R631)
  succinate + ATP + CoA = succinyl-CoA + ADP + phosphate [RHEA:17661]
  GTP + succinate + CoA = succinyl-CoA + GDP + phosphate [RHEA:22120]

Sub-pathway: fumarate from succinate (eukaryal route)
Step 1 of 1: succinate dehydrogenase (EC 1.3.5.1). Genes: SAMN04488540_10574 (A0A1G8R651)
  a quinone + succinate = fumarate + a quinol [RHEA:40523]

Not placed at a step:
Other members. Genes: SAMN04488540_10575 (A0A1G8R6M3)
